Pathway: Nucleotide excision repair - Arcobacter venerupis
KEGG pathway avp03420
Organism: Arcobacter venerupis (Prokaryotes > Bacteria > Campylobacterota > Arcobacter)
The steps and any description are KEGG's general ones. This genome's genes are matched to them by orthology.
Class: Genetic Information Processing > Replication and repair

## Genes
- mfd (AVENP_0645): transcription-repair coupling factor [K03723; EC 5.6.2.4]
- uvrA (AVENP_1890): UvrABC nucleotide excision repair complex, subunit UvrA [K03701]
- uvrB (AVENP_0879): UvrABC nucleotide excision repair complex, subunit UvrB [K03702]
- uvrC (AVENP_1073): UvrABC nucleotide excision repair complex, subunit UvrC [K03703]
- rep (AVENP_0800): ATP-dependent DNA helicase [K03657; EC 5.6.2.4]
- AVENP_2390: UvrD/REP helicase domain-containing protein [K03657; EC 5.6.2.4]
- AVENP_2784: UvrD/REP family helicase [K03657; EC 5.6.2.4]
- ligA (AVENP_1718): DNA ligase, NAD-dependent [K01972; EC 6.5.1.2]
